Organism: Hordeum vulgare
Source: MapMan bin assignment (PLAZA 5.0)

Genes assigned to this bin (1):
- Horvu_MOREX_6H01G299100

MapMan bin: Solute transport > carrier-mediated transport > DMT superfamily > NST-TPT group > nucleotide sugar transporter (ROCK)
Identifier: 24.2.1.1.9
Parent bin: Solute transport > carrier-mediated transport > DMT superfamily > NST-TPT group
